Pathway: Nicotinate and nicotinamide metabolism - Oxynema acuminatum
KEGG pathway oac00760
Organism: Oxynema acuminatum (Prokaryotes > Bacteria > Cyanobacteriota > Oxynema)
The steps and any description are KEGG's general ones. This genome's genes are matched to them by orthology.
Class: Metabolism > Metabolism of cofactors and vitamins

NAD biosynthesis, aspartate => quinolinate => NAD (module M00115, complete in this genome)
1) L-Aspartate => Iminoaspartate. L-Aspartate + Oxygen <=> Iminoaspartate + Hydrogen peroxide (R00481, EC 1.4.3.16). Catalysed by L-aspartate oxidase: Oscil6304_3112.
2) Iminoaspartate => Quinolinate. Quinolinate + 2 H2O + Orthophosphate <=> Iminoaspartate + Glycerone phosphate (R04292, EC 2.5.1.72). Catalysed by quinolinate synthase: Oscil6304_3069.
3) Quinolinate => Nicotinate D-ribonucleotide. Nicotinate D-ribonucleotide + Diphosphate + CO2 <=> Quinolinate + 5-Phospho-alpha-D-ribose 1-diphosphate (R03348, EC 2.4.2.19). Catalysed by nicotinate-nucleotide pyrophosphorylase (carboxylating): Oscil6304_1800.
4) Nicotinate D-ribonucleotide <=> Deamino-NAD+. ATP + Nicotinate D-ribonucleotide <=> Diphosphate + Deamino-NAD+ (R03005, EC 2.7.7.1, 2.7.7.18). Catalysed by nicotinate-nucleotide adenylyltransferase: Oscil6304_0602, Oscil6304_4559; HTH-type transcriptional regulator, transcriptional repressor of NAD biosynthesis genes: Oscil6304_5878.
5) Deamino-NAD+ => NAD+. ATP + Deamino-NAD+ + L-Glutamine + H2O <=> AMP + Diphosphate + NAD+ + L-Glutamate (R00257, EC 6.3.5.1). Catalysed by NAD+ synthase (glutamine-hydrolysing): Oscil6304_4561.

Further reactions
Succinate semialdehyde => Succinate. Succinate semialdehyde + NAD+ + H2O <=> Succinate + NADH + H+ (R00713, EC 1.2.1.16). Catalysed by succinate-semialdehyde dehydrogenase / glutarate-semialdehyde dehydrogenase: Oscil6304_4956.
Succinate semialdehyde => Succinate. Succinate semialdehyde + NADP+ + H2O <=> Succinate + NADPH + H+ (R00714, EC 1.2.1.16, 1.2.1.79). Catalysed by succinate-semialdehyde dehydrogenase / glutarate-semialdehyde dehydrogenase: Oscil6304_4956.
Nicotinate D-ribonucleotide <=> Nicotinate. Nicotinate D-ribonucleotide + Diphosphate + ADP + Orthophosphate <=> Nicotinate + 5-Phospho-alpha-D-ribose 1-diphosphate + ATP + H2O + H+ (R01724, EC 6.3.4.21). Catalysed by nicotinate phosphoribosyltransferase: Oscil6304_4558.
Nicotinate D-ribonucleotide => Nicotinate D-ribonucleoside. Nicotinate D-ribonucleotide + H2O <=> Nicotinate D-ribonucleoside + Orthophosphate (R03346, EC 3.1.3.5). Catalysed by 5'/3'-nucleotidase: Oscil6304_1479, Oscil6304_2217.
Nicotinamide D-ribonucleotide <=> NAD+. ATP + Nicotinamide D-ribonucleotide <=> Diphosphate + NAD+ (R00137, EC 2.7.7.1, 2.7.7.18). Catalysed by nicotinate-nucleotide adenylyltransferase: Oscil6304_0602, Oscil6304_4559; HTH-type transcriptional regulator, transcriptional repressor of NAD biosynthesis genes: Oscil6304_5878.
NAD+ => NADP+. ATP + NAD+ <=> ADP + NADP+ (R00104, EC 2.7.1.23). Catalysed by NAD+ kinase: Oscil6304_2233, Oscil6304_2996.
NAD+ <=> NADP+. NADPH + NAD+ + H+ <=> NADP+ + NADH + H+ (R13176, EC 7.1.1.1). Catalysed by proton-translocating NAD(P)+ transhydrogenase subunit alpha: Oscil6304_5434, Oscil6304_5435; proton-translocating NAD(P)+ transhydrogenase subunit beta: Oscil6304_5436.
Nicotinamide D-ribonucleotide => Nicotinamide-beta-riboside. Nicotinamide D-ribonucleotide + H2O <=> Nicotinamide-beta-riboside + Orthophosphate (R02323, EC 3.1.3.5). Catalysed by 5'/3'-nucleotidase: Oscil6304_1479, Oscil6304_2217.
Nicotinamide-beta-riboside => Nicotinamide D-ribonucleotide. ATP + Nicotinamide-beta-riboside <=> ADP + Nicotinamide D-ribonucleotide (R02324, EC 2.7.1.22). Catalysed by HTH-type transcriptional regulator, transcriptional repressor of NAD biosynthesis genes: Oscil6304_5878.

Modules complete in this genome
NAD biosynthesis, aspartate => quinolinate => NAD (M00115)
